# Coenzyme metabolism > chlorophyll metabolism > chlorophyll catabolism > PAO-phyllobilin pathway > magnesium dechelatase (SGR)

Organism: Eucalyptus grandis
Source: MapMan bin assignment (PLAZA 5.0)

Genes assigned to this bin (3):
- Eucgr.F03846
- LOC104443756 (protein STAY-GREEN homolog, chloroplastic)
- LOC104449661 (magnesium dechelatase SGRL, chloroplastic)

Identifier: 7.13.2.5.1
Parent bin: Coenzyme metabolism > chlorophyll metabolism > chlorophyll catabolism > PAO-phyllobilin pathway
